# Cellular respiration > oxidative phosphorylation > cytochrome c > cytochrome c protein

Organism: Micromonas commoda
Source: MapMan bin assignment (PLAZA 5.0)

Genes assigned to this bin (1):
- MCO03G210

Identifier: 2.4.4.1
Parent bin: Cellular respiration > oxidative phosphorylation > cytochrome c
